Glutathione metabolism in Streptomyces kasugaensis

Class: Sulfur metabolism. Proteins placed by automatic annotation (unreviewed entries).

Member: gamma-glutamyltransferase (EC 2.3.2.2); glutathione gamma-glutamate hydrolase (EC 3.4.19.13). Genes: ggt (EYS09_21790, A0A4Q9HRK3)
  an N-terminal (5-L-glutamyl)-[peptide] + an alpha-amino acid = 5-L-glutamyl amino acid + an N-terminal L-alpha-aminoacyl-[peptide] [RHEA:23904]
  an S-substituted glutathione + H2O = an S-substituted L-cysteinylglycine + L-glutamate [RHEA:59468]
  glutathione + H2O = L-cysteinylglycine + L-glutamate [RHEA:28807]
